Organism: Luteimonas aestuarii. Proteins placed by automatic annotation (unreviewed entries).

Sub-pathway: 1-deoxy-D-xylulose 5-phosphate from D-glyceraldehyde 3-phosphate and pyruvate
Step 1 of 1: 1-deoxy-D-xylulose-5-phosphate synthase (EC 2.2.1.7). Genes: dxs (E2F46_06410, A0A4R5TYD4)
  D-glyceraldehyde 3-phosphate + pyruvate + H(+) = 1-deoxy-D-xylulose 5-phosphate + CO2 [RHEA:12605]

Pathway: 1-deoxy-D-xylulose 5-phosphate biosynthesis (metabolic intermediate biosynthesis) in Luteimonas aestuarii.
